Organism: Setaria viridis
Source: MapMan bin assignment (PLAZA 5.0)

Peroxisomal acetyl-CoA synthetase (2):
- LOC117835973 (acetate--CoA ligase CCL3)
- LOC117835972 (acetate--CoA ligase CCL3)

MapMan bin: Lipid metabolism > lipid degradation > fatty acid degradation > glyoxylate cycle > acetate-malate shunt
Identifier: 5.7.3.6.6
Parent bin: Lipid metabolism > lipid degradation > fatty acid degradation > glyoxylate cycle
Child terms with annotated genes: Lipid metabolism > lipid degradation > fatty acid degradation > glyoxylate cycle > acetate-malate shunt > peroxisomal acetyl-CoA synthetase (ACN/BZU) (2)
